Chorismate biosynthesis in Lancefieldella parvula DSM 20469

Class: Metabolic intermediate biosynthesis. Proteins placed by automatic annotation (unreviewed entries).

Sub-pathway: chorismate from D-erythrose 4-phosphate and phosphoenolpyruvate
Step 2 of 7: 3-dehydroquinate synthase (EC 4.2.3.4). Genes: aroB (Apar_0665, C8WAF6)
  7-phospho-2-dehydro-3-deoxy-D-arabino-heptonate = 3-dehydroquinate + phosphate [RHEA:21968]
Step 3 of 7: 3-dehydroquinate dehydratase (EC 4.2.1.10). Genes: aroQ (Apar_0659, C8WAF0)
  3-dehydroquinate = 3-dehydroshikimate + H2O [RHEA:21096]
Step 5 of 7: shikimate kinase (EC 2.7.1.71). Genes: aroK (Apar_0461, C8W9V4), aroK (Apar_0660, C8WAF1)
  shikimate + ATP = 3-phosphoshikimate + ADP + H(+) [RHEA:13121]
Step 6 of 7: 3-phosphoshikimate 1-carboxyvinyltransferase (EC 2.5.1.19). Genes: aroA (Apar_0663, C8WAF4)
  3-phosphoshikimate + phosphoenolpyruvate = 5-O-(1-carboxyvinyl)-3-phosphoshikimate + phosphate [RHEA:21256]
